MapMan bin: RNA processing > pre-mRNA splicing > spliceosome-associated non-snRNP MOS4-associated complex (MAC) > associated components > component Prp17
Species: Solanum tuberosum
Database: MapMan bin assignment (PLAZA 5.0)
Identifier: 16.2.5.2.11
Parent bin: RNA processing > pre-mRNA splicing > spliceosome-associated non-snRNP MOS4-associated complex (MAC) > associated components

Genes assigned to this bin (2):
- LOC102585703 (pre-mRNA-processing factor 17-like)
- PGSC0003DMG402030529
